Neurotransmitter receptors and postsynaptic signal transmission

Organism: Saccharomyces cerevisiae
Source: Reactome R-SCE-112314; GO: chemical synaptic transmission (GO:0007268)

Inferred computationally, by protein orthology, from the curated human pathway; names of forms and residue numbers follow that pathway's proteins.

Parent pathway: Transmission across Chemical Synapses
Sub-pathways:
- Activation of NMDA receptors and postsynaptic events

Genes (sub-pathways included) (5): BCY1, TPK1, TPK2, TPK3, YPK3